One subsystem of EMBL GEMs Roseivivax roseus DSM 23042, a genome-scale metabolic model of Roseivivax roseus DSM 23042: 22 reactions and 27 genes.
The model file names no subsystems; reactions are grouped by the subsystem or pathway that their identifiers have in BiGG, VMH, KEGG or MetaCyc, so a group may be only a fragment of its pathway.

1. Cytochrome oxidase bd (ubiquinol-8: 2 protons) (periplasm)
   2 H+ [cytosol] + 0.5 O2 [cytosol] + Ubiquinol-8 [cytosol] => H2O [cytosol] + Ubiquinone-8 [cytosol] + 2 H+ [periplasm]
   Genes: WP_092688968.1 and WP_092689503.1

2. Formate dehydrogenase (quinone-8: 2 protons), EC 1.2.2.1
   Formate [cytosol] + 3 H+ [cytosol] + Ubiquinone-8 [cytosol] => CO2 [cytosol] + Ubiquinol-8 [cytosol] + 2 H+ [extracellular space]
   Genes: WP_092689335.1

3. Glycerol-3-phosphate dehydrogenase (ubiquinone-8)
   Glycerol 3-phosphate + Ubiquinone-8 => Dihydroxyacetone phosphate + Ubiquinol-8  (cytosol)
   Genes: WP_092695882.1

4. Glucose dehydrogenase (ubiquinone-8 as acceptor)
   Ubiquinone-8 [cytosol] + D-Glucose [extracellular space] + H2O [extracellular space] => Ubiquinol-8 [cytosol] + D-Gluconate [extracellular space] + H+ [extracellular space]
   Genes: WP_092695941.1

5. Glucose dehydrogenase (ubiquinone-8 as acceptor) (periplasm)
   Ubiquinone-8 [cytosol] + D-Glucose [periplasm] + H2O [periplasm] => Ubiquinol-8 [cytosol] + D-Gluconate [periplasm] + H+ [periplasm]
   Genes: WP_092687398.1 or WP_092695941.1

6. L-Lactate dehydrogenase (ubiquinone), EC 1.1.2.3
   L-Lactate + Ubiquinone-8 => Pyruvate + Ubiquinol-8  (cytosol)
   Genes: WP_092692242.1

7. NADPH Quinone Reductase (Ubiquinone-8)
   H+ + Nicotinamide adenine dinucleotide phosphate - reduced + Ubiquinone-8 => Nicotinamide adenine dinucleotide phosphate + Ubiquinol-8  (cytosol)
   Genes: WP_092688708.1

8. NAD transhydrogenase, EC 1.6.1.3
   Nicotinamide adenine dinucleotide + Nicotinamide adenine dinucleotide phosphate - reduced => Nicotinamide adenine dinucleotide - reduced + Nicotinamide adenine dinucleotide phosphate  (cytosol)
   Genes: WP_092687916.1 and WP_092687918.1

9. Nitrate reductase (Ubiquinol-8)
   2 H+ [cytosol] + Nitrate [cytosol] + Ubiquinol-8 [cytosol] => H2O [cytosol] + Nitrite [cytosol] + Ubiquinone-8 [cytosol] + 2 H+ [extracellular space]
   Genes: WP_092691096.1 and WP_092691099.1 and WP_092691102.1 and WP_092691104.1

10. Nitrite Reductase (NADH), EC 1.7.1.4
   5 H+ + 3 Nicotinamide adenine dinucleotide - reduced + Nitrite => 2 H2O + 3 Nicotinamide adenine dinucleotide + Ammonium  (cytosol)
   Genes: WP_092693689.1 and WP_092693691.1

11. Nitrate reductase (Ubiquinol-8) (periplasm)
   2 H+ [cytosol] + Nitrate [cytosol] + Ubiquinol-8 [cytosol] => H2O [cytosol] + Nitrite [cytosol] + Ubiquinone-8 [cytosol] + 2 H+ [periplasm]
   Genes: WP_092691096.1 and WP_092691099.1 and WP_092691102.1 and WP_092691104.1

12. QRr
   H+ + Nicotinamide adenine dinucleotide phosphate - reduced + Ubiquinone => Nicotinamide adenine dinucleotide phosphate + Ubiquinol  (cytosol)
   Genes: WP_092689477.1

13. NAD(P) transhydrogenase, EC 1.6.1.1
   Nicotinamide adenine dinucleotide - reduced [cytosol] + Nicotinamide adenine dinucleotide phosphate [cytosol] + 2 H+ [extracellular space] => 2 H+ [cytosol] + Nicotinamide adenine dinucleotide [cytosol] + Nicotinamide adenine dinucleotide phosphate - reduced [cytosol]
   Genes: WP_092687916.1 and WP_092687918.1

14. NAD(P) transhydrogenase (periplasm), EC 1.6.1.1
   Nicotinamide adenine dinucleotide - reduced [cytosol] + Nicotinamide adenine dinucleotide phosphate [cytosol] + 2 H+ [periplasm] => 2 H+ [cytosol] + Nicotinamide adenine dinucleotide [cytosol] + Nicotinamide adenine dinucleotide phosphate - reduced [cytosol]
   Genes: WP_092687916.1 and WP_092687918.1

15. Thioredoxin reductase (NADPH), EC 1.8.1.9
   H+ + Nicotinamide adenine dinucleotide phosphate - reduced + Oxidized thioredoxin => Nicotinamide adenine dinucleotide phosphate + Reduced thioredoxin  (cytosol)
   Genes: WP_092686594.1 or WP_092688628.1 or WP_092689079.1 or WP_092695154.1 or (WP_092686594.1 and WP_092689079.1) or (WP_092689079.1 and WP_092693160.1) or (WP_092689079.1 and WP_092695154.1)

16. CYO1a
   2 H+ [cytosol] + 2 Ferricytochrome c [cytosol] + Ubiquinol [cytosol] => 2 H+ [extracellular space] + 2 Ferrocytochrome c C42H53FeN8O6S2 [cytosol] + Ubiquinone [cytosol]

17. CYO1b
   0.5 O2 + 2 Ferrocytochrome c C42H53FeN8O6S2 => H2O + 2 Ferricytochrome c  (cytosol)
   Genes: WP_092693625.1 and WP_092693631.1 and WP_092693633.1 and WP_092695511.1

18. L-Lactate dehydrogenase (menaquinone), EC 1.1.2.3
   L-Lactate + Menaquinone 8 => Menaquinol 8 + Pyruvate  (cytosol)
   Genes: WP_092692242.1

19. Nitrate reductase (Menaquinol-8)
   2 H+ [cytosol] + Menaquinol 8 [cytosol] + Nitrate [cytosol] => H2O [cytosol] + Menaquinone 8 [cytosol] + Nitrite [cytosol] + 2 H+ [extracellular space]
   Genes: WP_092691096.1 and WP_092691099.1 and WP_092691102.1 and WP_092691104.1

20. NADH dehydrogenase (menaquinone-8 & 0 protons)
   H+ + Menaquinone 8 + Nicotinamide adenine dinucleotide - reduced => Menaquinol 8 + Nicotinamide adenine dinucleotide  (cytosol)
   Genes: WP_092689264.1

21. Nitrate reductase (Menaquinol-8) (periplasm)
   2 H+ [cytosol] + Menaquinol 8 [cytosol] + Nitrate [cytosol] => H2O [cytosol] + Menaquinone 8 [cytosol] + Nitrite [cytosol] + 2 H+ [periplasm]
   Genes: WP_092691096.1 and WP_092691099.1 and WP_092691102.1 and WP_092691104.1

22. NADPH Quinone Reductase (Menaquinone-8)
   H+ + Menaquinone 8 + Nicotinamide adenine dinucleotide phosphate - reduced => Menaquinol 8 + Nicotinamide adenine dinucleotide phosphate  (cytosol)
   Genes: WP_092689264.1

Genes: WP_092693625.1, WP_092693631.1, WP_092693633.1, WP_092695511.1, WP_092688968.1, WP_092689503.1, WP_092689335.1, WP_092695882.1, WP_092695941.1, WP_092687398.1, WP_092692242.1, WP_092689264.1, WP_092688708.1, WP_092687916.1, WP_092687918.1, WP_092691096.1, WP_092691099.1, WP_092691102.1, WP_092691104.1, WP_092693689.1, WP_092693691.1, WP_092689477.1, WP_092686594.1, WP_092688628.1, WP_092689079.1, WP_092695154.1, WP_092693160.1

Subsystem: Oxidative Phosphorylation